A KEGG organism pathway
Organism: Baumannia cicadellinicola Hc (Homalodisca coagulata) (Prokaryotes > Bacteria > other Gammaproteobacteria > Palibaumannia)
Projected from a reference pathway through KEGG orthologs, so not all of it need apply to this organism.

[Genes]
- ddlA (BCI_0388): D-ala D-ala ligase [K01921; EC 6.3.2.4]
- murF (BCI_0522): UDP-N-acetylmuramoyl-tripeptide--D-alanyl-D-alanine ligase [K01929; EC 6.3.2.10]
- mraY (BCI_0521): phospho-N-acetylmuramoyl-pentapeptide-transferase [K01000; EC 2.7.8.13]
- murG (BCI_0519): UDP-N-acetylglucosamine--N-acetylmuramyl-(pentapeptide) pyrophosphoryl-undecaprenol N-acetylglucosamine transferase [K02563; EC 2.4.1.227]

The pathway described above: Vancomycin resistance - Baumannia cicadellinicola Hc (Homalodisca coagulata)
KEGG pathway bci01502
Class: Human Diseases > Drug resistance: antimicrobial
